Pathway: Retinol metabolism - Polistes fuscatus (common paper wasp)
KEGG pathway pfuc00830
Organism: Polistes fuscatus (common paper wasp) (Eukaryotes > Animals > Insects > Hymenoptera)
Projected from a reference pathway through KEGG orthologs, so not all of it need apply to this organism.
Class: Metabolism > Metabolism of cofactors and vitamins

[Reactions]
  Retinoate => all-trans-Retinoyl-beta-glucuronide. Retinoate + UDP-glucuronate <=> all-trans-Retinoyl-beta-glucuronide + UDP (R02902, EC 2.4.1.17). Catalysed by glucuronosyltransferase: 122514786, 122515285, 122516051, 122516053, 122516186, 122523438, 122524942, 122525934.
  11-cis-Retinol => 11-cis-Retinyl palmitate. Palmitoyl-CoA + 11-cis-Retinol <=> CoA + 11-cis-Retinyl palmitate (R08381, EC 2.3.1.76). Catalysed by diacylglycerol O-acyltransferase 1: mdy (122515591).
  9-cis-Retinol <=> 9-cis-Retinal. 9-cis-Retinol + NADP+ <=> 9-cis-Retinal + NADPH + H+ (R08383, EC 1.1.1.-). Catalysed by dehydrogenase/reductase SDR family member 4: DHRS4 (122517090); retinol dehydrogenase 12: 122516452.
  Retinol <=> Retinal. Retinol + NAD+ <=> Retinal + NADH + H+ (R02124, EC 1.1.1.1, 1.1.1.105). Catalysed by S-(hydroxymethyl)glutathione dehydrogenase / alcohol dehydrogenase: Fdh (122525299); all-trans-retinol dehydrogenase (NAD+): 122513268, 122513676, 122513730, 122515237, 122519645.
  Retinol => Retinyl ester. Acyl-CoA + Retinol <=> CoA + Retinyl ester (R02366, EC 2.3.1.76). Catalysed by diacylglycerol O-acyltransferase 1: mdy.
  Retinol <=> Retinyl palmitate. Palmitoyl-CoA + Retinol <=> CoA + Retinyl palmitate (R02367, EC 2.3.1.76). Catalysed by diacylglycerol O-acyltransferase 1: mdy.
  Retinol <=> Retinal. Retinol + NADP+ <=> Retinal + NADPH + H+ (R08379, EC 1.1.1.300). Catalysed by dehydrogenase/reductase SDR family member 4: DHRS4; retinol dehydrogenase 12: 122516452.
